(S)-3-hydroxy-3-methylglutaryl-CoA degradation in Caballeronia insecticola

Class: Metabolic intermediate metabolism. Proteins placed by automatic annotation (unreviewed entries).

Sub-pathway: acetoacetate from (S)-3-hydroxy-3-methylglutaryl-CoA
Step 1 of 1: hydroxymethylglutaryl-CoA lyase (EC 4.1.3.4). Genes: BRPE64_ACDS00860 (R4WLY5)
  (3S)-3-hydroxy-3-methylglutaryl-CoA = acetoacetate + acetyl-CoA [RHEA:24404]
